DNA replication - Ethanoligenens harbinense
KEGG pathway eha03030
Organism: Ethanoligenens harbinense (Prokaryotes > Bacteria > Clostridia > Ethanoligenens)
Genes are placed on KEGG's reference pathway by orthology. The organism may not use every step.
Class: Genetic Information Processing > Replication and repair

## Genes
* Ethha_1345: DNA polymerase III, alpha subunit [K02337; EC 2.7.7.7]
* Ethha_1616: DNA polymerase III, alpha subunit [K03763; EC 2.7.7.7]
* Ethha_0165: DNA polymerase III, subunits gamma and tau [K02343; EC 2.7.7.7]
* Ethha_2171: DNA polymerase III, gamma/tau subunits [K02341; EC 2.7.7.7]
* Ethha_2088: DNA polymerase III, delta subunit [K02340; EC 2.7.7.7]
* Ethha_0002: DNA polymerase III, beta subunit [K02338; EC 2.7.7.7]
* Ethha_2283: replicative DNA helicase [K02314; EC 5.6.2.3]
* Ethha_1057: DNA primase [K02316; EC 2.7.7.101]
* Ethha_2440: single-strand binding protein [K03111]
* Ethha_2515: single-strand binding protein [K03111]
* Ethha_2290: Ribonuclease H [K03469; EC 3.1.26.4]
* Ethha_0437: Ribonuclease H [K03470; EC 3.1.26.4]
* Ethha_2633: DNA polymerase I [K02335; EC 2.7.7.7]
* Ethha_1040: DNA ligase, NAD-dependent [K01972; EC 6.5.1.2]
